Organism: Dioscorea dumetorum
Source: MapMan bin assignment (PLAZA 5.0)

Arginine methyltransferase (1):
DDU500G0344

MapMan bin: RNA processing > pre-mRNA splicing > spliceosome-associated non-snRNP MOS4-associated complex (MAC) > recruitment to spliceosome
Identifier: 16.2.5.3
Parent bin: RNA processing > pre-mRNA splicing > spliceosome-associated non-snRNP MOS4-associated complex (MAC)
Child terms with annotated genes: RNA processing > pre-mRNA splicing > spliceosome-associated non-snRNP MOS4-associated complex (MAC) > recruitment to spliceosome > arginine methyltransferase (PRMT5/CAU1) (1)
